A KEGG organism pathway
Organism: Methanobrevibacter arboriphilus (Prokaryotes > Archaea > Methanobacteriota > Methanobrevibacter)
Projected from a reference pathway through KEGG orthologs, so not all of it need apply to this organism.
Only part of this genome's gene assignments is listed here.

## Reaction sequence 1
1. L-Serine => O-Acetyl-L-serine. L-Serine + Acetyl-CoA <=> O-Acetyl-L-serine + CoA (R00586, EC 2.3.1.30). Catalysed by serine O-acetyltransferase: cysE-1 (MarbSA_01560).
2. O-Acetyl-L-serine + Hydrogen sulfide => L-Cysteine. O-Acetyl-L-serine + Hydrogen sulfide <=> L-Cysteine + Acetate (R00897, EC 2.5.1.47). Catalysed by cysteine synthase: MarbSA_01500.

## Further reactions
- L-Homoserine => O-Succinyl-L-homoserine. Succinyl-CoA + L-Homoserine <=> CoA + O-Succinyl-L-homoserine (R01777, EC 2.3.1.46). Catalysed by homoserine O-acetyltransferase/O-succinyltransferase: MarbSA_01550, MarbSA_03920, MarbSA_07840.

## Other genes on the map
- MarbSA_01760: nitrate ABC transporter ATP-binding protein [K15555; EC 7.6.2.14]

Name of this pathway: Sulfur metabolism - Methanobrevibacter arboriphilus
KEGG pathway maro00920
Class: Metabolism > Energy metabolism

## Modules complete in this genome
- Cysteine biosynthesis, serine => cysteine (M00021)
